Base excision repair - Lichenicola cladoniae
KEGG pathway lck03410
Organism: Lichenicola cladoniae (Prokaryotes > Bacteria > Alphaproteobacteria > Lichenicola)
Projected from a reference pathway through KEGG orthologs, so not all of it need apply to this organism.
Class: Genetic Information Processing > Replication and repair

## Genes
nth (HN018_17130): endonuclease III [K10773; EC 3.2.2.-, 4.2.99.18]
HN018_19800: A/G-specific adenine glycosylase [K03575; EC 3.2.2.31]
HN018_18395: DNA-3-methyladenine glycosylase [K03652; EC 3.2.2.21]
mutM (HN018_09095): bifunctional DNA-formamidopyrimidine glycosylase/DNA-(apurinic or apyrimidinic site) lyase [K10563; EC 3.2.2.23, 4.2.99.18]
HN018_08500: DNA-3-methyladenine glycosylase 2 family protein [K01247; EC 3.2.2.21]
HN018_15115: DNA-3-methyladenine glycosylase I [K01246; EC 3.2.2.20]
HN018_02015: UdgX family uracil-DNA binding protein [K21929; EC 3.2.2.27]
HN018_09825: uracil-DNA glycosylase [K21929; EC 3.2.2.27]
HN018_14770: uracil-DNA glycosylase [K21929; EC 3.2.2.27]
HN018_09575: exodeoxyribonuclease III [K01142; EC 3.1.11.2]
xth (HN018_10140): exodeoxyribonuclease III [K01142; EC 3.1.11.2]
xth (HN018_21400): exodeoxyribonuclease III [K01142; EC 3.1.11.2]
polA (HN018_18910): DNA polymerase I [K02335; EC 2.7.7.7]
recJ (HN018_08655): single-stranded-DNA-specific exonuclease RecJ [K07462; EC 3.1.-.-]
ligA (HN018_14160): NAD-dependent DNA ligase LigA [K01972; EC 6.5.1.2]
